S-adenosyl-L-methionine biosynthesis in Streptococcus pasteurianus ATCC 43144

Class: Amino-acid biosynthesis. Proteins placed by automatic annotation (unreviewed entries).

Sub-pathway: S-adenosyl-L-methionine from L-methionine
Step 1 of 1: methionine adenosyltransferase (EC 2.5.1.6). Genes: metK (SGPB_0638, F5X5P4)
  L-methionine + ATP + H2O = S-adenosyl-L-methionine + phosphate + diphosphate [RHEA:21080]
